DTTP biosynthesis in Corallococcus coralloides DSM 2259

Class: Pyrimidine metabolism. Proteins placed by automatic annotation (unreviewed entries).

Member: thymidylate synthase (EC 2.1.1.45). Genes: thyA (COCOR_06488, H8MT41)
  dUMP + (6R)-5,10-methylene-5,6,7,8-tetrahydrofolate = 7,8-dihydrofolate + dTMP [RHEA:12104]
